Lipid IV(A) biosynthesis in Rhizosphaericola mali

Class: Glycolipid biosynthesis. Proteins placed by automatic annotation (unreviewed entries).

Sub-pathway: lipid IV(A) from (3R)-3-hydroxytetradecanoyl-[acyl-carrier-protein] and UDP-N-acetyl-alpha-D-glucosamine
Step 2 of 6: UDP-3-O-acyl-N-acetylglucosamine deacetylase (EC 3.5.1.108); 3-hydroxyacyl-[acyl-carrier-protein] dehydratase (EC 4.2.1.59). Genes: fabZ (E0W69_014245, A0A5P2G7M7)
  a UDP-3-O-[(3R)-3-hydroxyacyl]-N-acetyl-alpha-D-glucosamine + H2O = a UDP-3-O-[(3R)-3-hydroxyacyl]-alpha-D-glucosamine + acetate [RHEA:67816]
  a (3R)-hydroxyacyl-[ACP] = a (2E)-enoyl-[ACP] + H2O [RHEA:13097]
Step 6 of 6: tetraacyldisaccharide 4'-kinase (EC 2.7.1.130). Genes: lpxK (E0W69_001880, A0A5P2G0U5)
  a lipid A disaccharide + ATP = a lipid IVA + ADP + H(+) [RHEA:67840]
